# A6IM92
Organism: Rattus norvegicus (translated from human by orthology)
Evidence: text mining, prediction, high-throughput screens or automatic expansion of pathway diagrams; not curated as such by hand
Identifier: A6IM92

Text-mined or predicted regulation:
- A6HC66 regulates transcription of A6IM92 [HTRIdb, PAZAR, DoRothEA confidence D; PMID 19828020]
- Kmt2a induces transcription of A6IM92 [ExTRI; PMID 23358417]
- Transcription factors without a cited paper, each regulates transcription of A6IM92: A0A8I5ZMQ8, Ets1, Fos, Hnf4a, Runx1, Tal1 [PAZAR, DoRothEA confidence D]; E2f2, Myc [RegNetwork, TRED, DoRothEA confidence D]; E2f4 [ARACNe-GTEx, PAZAR, DoRothEA confidence D]; F7EYG9, Zfp318 [ReMap, DoRothEA confidence D]; Jund [ENCODE-proximal]